Organism: Amycolatopsis arida. Proteins placed by automatic annotation (unreviewed entries).

Member: diacylglycerol O-acyltransferase (EC 2.3.1.20). Genes: SAMN05421810_101275 (A0A1I5KRV9), SAMN05421810_101499 (A0A1I5LCQ5), SAMN05421810_102305 (A0A1I5PJY8), SAMN05421810_104155 (A0A1I5UZD6), SAMN05421810_106231 (A0A1I5XSK8)
  an acyl-CoA + a 1,2-diacyl-sn-glycerol = a triacyl-sn-glycerol + CoA [RHEA:10868]

Pathway: triacylglycerol biosynthesis (glycerolipid metabolism) in Amycolatopsis arida.
